Organism: Heterodermia speciosa. Proteins placed by automatic annotation (unreviewed entries).

Other members. Genes: KGD2 (HETSPECPRED_004251, A0A8H3FCY6)

Pathway: L-lysine degradation via saccharopine pathway (amino-acid degradation) in Heterodermia speciosa.
